Organism: Sarcoptes scabiei. Proteins placed by automatic annotation (unreviewed entries).

Other members. Genes: SSS_241 (A0A834VC46)

Pathway: polypeptide chain elongation (protein biosynthesis) in Sarcoptes scabiei.
